EMBL GEMs Gloeobacter violaceus PCC 7421: genome-scale metabolic model of Gloeobacter violaceus PCC 7421
Built automatically with CarveMe from the RefSeq genome (Machado et al. 2018, PMID 30192979).

The model has 1217 reactions, 936 metabolites and 616 genes. Metabolites by compartment: cytosol 710, periplasm 134, extracellular space 92.
The model file names no subsystems; reactions are grouped by the subsystem or pathway that their identifiers have in BiGG, VMH, KEGG or MetaCyc, so a group may be only a fragment of its pathway.

Subsystems (reactions, genes):
- Cofactor and Prosthetic Group Biosynthesis: 107, 91
- Glycerophospholipid metabolism: 106, 14
- Cell Envelope Biosynthesis: 104, 44
- Exchange and demand reactions: 96, 0
- Transport, Inner Membrane: 76, 28
- Nucleotide Salvage Pathway: 70, 36
- Alternate Carbon Metabolism: 58, 43
- Transport: 44, 17
- Transport, extracellular: 32, 12
- Arginine and proline metabolism: 29, 21
- Inorganic Ion Transport and Metabolism: 29, 25
- Membrane Lipid Metabolism: 26, 12
- Murein Recycling: 25, 21
- Purine and Pyrimidine Biosynthesis: 23, 22
- Glycolysis / Gluconeogenesis: 22, 39
- Tyrosine, Tryptophan, and Phenylalanine Metabolism: 20, 26
- Transport, Outer Membrane Porin: 20, 2
- Valine, leucine, and isoleucine metabolism: 16, 15
- Folate Metabolism: 16, 11
- Pentose phosphate pathway: 14, 15
- Membrane Metabolism: 13, 7
- Threonine and Lysine Metabolism: 13, 15
- Histidine metabolism: 13, 13
- Cysteine Metabolism: 12, 16
- Reactions with no subsystem: 12, 9
- Pyruvate metabolism: 11, 13
- Nitrogen metabolism: 11, 7
- Glycine and Serine Metabolism: 9, 8
- Oxidative Phosphorylation: 9, 16
- Citric Acid Cycle: 7, 5
- Methionine Metabolism: 7, 5
- PHAs Metabolism: 6, 1
- Vitamins and Cofactor Biosynthesis: 6, 5
- Fatty acid activation: 6, 4
- Murein Biosynthesis: 6, 2
- 4 hydroxyphenylacetate catabolism: 5, 3
- Alanine and Aspartate Metabolism: 5, 7
- Methylglyoxal Metabolism: 5, 7
- Transport, Outer Membrane: 5, 2
- Butanoate metabolism: 4, 5
- Amino Acid Metabolism: 4, 4
- Amino acids and related molecules: 4, 2
- Anaplerotic Reactions: 4, 4
- Riboflavin metabolism: 3, 3
- Sulfur metabolism: 3, 3
- Pyrimidine metabolism: 3, 3
- Folate biosynthesis: 3, 2
- Terpenoid backbone biosynthesis: 3, 2
- Fructose and mannose metabolism: 3, 6
- Photosynthesis: 3, 4
- Central Metabolism: 3, 4
- Glutamate metabolism: 3, 3
- Glyoxylate Metabolism: 3, 5
- Glyoxylate and dicarboxylate metabolism: 3, 5
- Glutathione metabolism: 3, 3
- Glycine, serine, alanine, and threonine metabolism: 3, 3
- Fatty Acid Degradation: 2, 4
- Propanoate metabolism: 2, 1
- Nucleotide Metabolism: 2, 2
- Nucleotides: 2, 2
- Glycerolipid metabolism: 2, 4
- Redox Metabolism: 2, 2
- Aromatic Compound degradation: 2, 0
- Alternate Carbon and Nitrogen source, Amines and Polyamines Metabolism: 2, 0
- Other Amino Acid Metabolism: 2, 2
- cyanophycin metabolism: 2, 2
- Secondary transporters: 2, 0
- Polyprenyl Metabolism: 2, 1
- Galactose metabolism: 2, 0
- Purine metabolism: 2, 1
- Tyrosine metabolism: 2, 1
- Carbohydrates and related molecules: 2, 0
- Biomass and maintenance functions: 2, 4
- TCA cycle: 2, 3
- Gluconeogenesis: 2, 2
- Respiration: 2, 2
- Pentose and glucuronate interconversions: 2, 1
- Glycogen and sucrose metabolism: 2, 2
- 1 2 Propanediol Catabolism: 1, 0
- Urea cycle and metabolism of amino groups: 1, 1
- Carbohydrate Metabolism: 1, 1
- Pyruvate Met: 1, 1
- Thiamine metabolism: 1, 1
- ARG transport: 1, 0
- Transport, ABC system: 1, 0
- Fatty Acid Metabolism: 1, 0
- Citrate cycle (TCA cycle): 1, 1
- Starch and sucrose metabolism: 1, 1
- Inositol phosphate metabolism: 1, 2
- Inositol Metabolism: 1, 0
- NAD Metabolism: 1, 1
- Photorespiration/Glyoxylate Degredation: 1, 1
- Aromatic Acid Breakdown: 1, 1
- Nucleotides and nucleic acids: 1, 1
- Calvin cycle/Pentose phosphate pathway: 1, 1
- Vitamin B6 metabolism: 1, 1
- Alternate Carbon source: 1, 0
- Carbon fixation: 1, 2
- Oxidoreduction of electron transfer metabolites: 1, 0
- Sulfur Cysteine and methionine metabolism: 1, 1
- Tryptophan metabolism: 1, 0
- Aminosugar metabolism: 1, 1

Biomass reaction Biomass reaction: 0.000215957 10-Formyltetrahydrofolate + 0.497466 L-Alanine + 0.000215957 S-Adenosyl-L-methionine + 0.286451 L-Arginine + 0.233442 L-Asparagine + 0.233442 L-Aspartate + 52.4155 ATP + 0.00504062 Calcium + 0.00504062 Chloride + 0.000557809 Coenzyme A + 9.68419e-05 Co2+ + 0.129292 CTP + 0.000686609 Cu2+ + 0.0886878 L-Cysteine + 0.0253397 DATP + 0.0261638 DCTP + 0.0261638 DGTP + 0.0253397 DTTP + 0.000215957 Flavin adenine dinucleotide oxidized + 0.00650293 Fe2+ + 0.00756142 Fe3+ + 0.254849 L-Glutamine + 0.254849 L-Glutamate + 0.59329 Glycine + 0.208303 GTP + 47.0666 H2O + 0.0917461 L-Histidine + 0.281354 L-Isoleucine + 0.189029 Potassium + 0.436303 L-Leucine + 0.332324 L-Lysine + 0.148832 L-Methionine + 0.00840103 Magnesium + 0.000215957 5,10-Methylenetetrahydrofolate + 0.000669178 Mn2+ + 9.68419e-05 Menaquinol 8 + 0.00177318 Nicotinamide adenine dinucleotide + 0.000432883 Nicotinamide adenine dinucleotide phosphate + 0.179414 L-Phenylalanine + 0.214074 L-Proline + 0.000215957 Pyridoxal 5'-phosphate + 0.000215957 Riboflavin + 0.208977 L-Serine + 0.004201 Sulfate + 0.000215957 5,6,7,8-Tetrahydrofolate + 0.000215957 Thiamine diphosphate + 0.245675 L-Threonine + 0.0550478 L-Tryptophan + 0.133541 L-Tyrosine + 0.0968419 Undecaprenyl-diphospho-N-acetylmuramoyl-(N-acetylglucosamine)-L-ala-D-glu-meso-2,6-diaminopimeloyl-D-ala-D-ala + 0.139553 UTP + 0.409798 L-Valine + 0.000330231 Zinc => 52.2462 ADP + 52.2462 H+ + 52.242 Phosphate + 0.749462 Diphosphate